Regulon: Aco016643 targets (part 4 of 6)
Species: Ananas comosus
Database: PlantRegMap
Method: promoter scan with the factor's binding motif, no further support

Genes with the motif in their promoter, continued:
Aco012768, Aco012769, Aco012770, Aco012773, Aco012774, Aco012776, Aco012778, Aco012780, Aco012781, Aco012782, Aco012785, Aco012786, Aco012787, Aco012788, Aco012789, Aco012791, Aco012792, Aco012793, Aco012794, Aco012798, Aco012802, Aco012803, Aco012804, Aco012806, Aco012807,
Aco012808, Aco012810, Aco012811, Aco012812, Aco012815, Aco012816, Aco012817, Aco012818, Aco012819, Aco012820, Aco012823, Aco012824, Aco012825, Aco012827, Aco012828, Aco012830, Aco012832, Aco012835, Aco012837, Aco012839, Aco012840, Aco012841, Aco012843, Aco012845, Aco012847,
Aco012848, Aco012849, Aco012851, Aco012852, Aco012853, Aco012857, Aco012858, Aco012860, Aco012862, Aco012864, Aco012865, Aco012868, Aco012870, Aco012871, Aco012873, Aco012875, Aco012878, Aco012880, Aco012881, Aco012882, Aco012886, Aco012887, Aco012888, Aco012889, Aco012890,
Aco012891, Aco012892, Aco012893, Aco012894, Aco012895, Aco012897, Aco012898, Aco012899, Aco012901, Aco012902, Aco012904, Aco012909, Aco012910, Aco012915, Aco012918, Aco012919, Aco012921, Aco012922, Aco012925, Aco012926, Aco012927, Aco012928, Aco012930, Aco012931, Aco012932,
Aco012933, Aco012934, Aco012935, Aco012937, Aco012940, Aco012942, Aco012944, Aco012945, Aco012949, Aco012950, Aco012951, Aco012952, Aco012954, Aco012955, Aco012957, Aco012960, Aco012961, Aco012962, Aco012963, Aco012965, Aco012966, Aco012968, Aco012969, Aco012970, Aco012976,
Aco012979, Aco012984, Aco012986, Aco012987, Aco012990, Aco012991, Aco012992, Aco012993, Aco012994, Aco012995, Aco012996, Aco012999, Aco013000, Aco013001, Aco013002, Aco013005, Aco013006, Aco013007, Aco013008, Aco013011, Aco013014, Aco013015, Aco013016, Aco013017, Aco013021,
Aco013022, Aco013023, Aco013026, Aco013027, Aco013029, Aco013030, Aco013031, Aco013033, Aco013034, Aco013035, Aco013036, Aco013037, Aco013040, Aco013041, Aco013044, Aco013045, Aco013046, Aco013048, Aco013057, Aco013058, Aco013059, Aco013060, Aco013061, Aco013063, Aco013064,
Aco013065, Aco013066, Aco013070, Aco013071, Aco013072, Aco013073, Aco013075, Aco013077, Aco013081, Aco013082, Aco013083, Aco013085, Aco013086, Aco013087, Aco013089, Aco013090, Aco013091, Aco013092, Aco013095, Aco013096, Aco013100, Aco013102, Aco013103, Aco013104, Aco013105,
Aco013106, Aco013107, Aco013110, Aco013112, Aco013113, Aco013114, Aco013116, Aco013118, Aco013119, Aco013120, Aco013121, Aco013123, Aco013128, Aco013133, Aco013137, Aco013139, Aco013141, Aco013142, Aco013143, Aco013144, Aco013145, Aco013146, Aco013148, Aco013149, Aco013150,
Aco013153, Aco013156, Aco013157, Aco013158, Aco013162, Aco013163, Aco013164, Aco013169, Aco013171, Aco013172, Aco013173, Aco013174, Aco013175, Aco013176, Aco013177, Aco013178, Aco013179, Aco013180, Aco013181, Aco013182, Aco013183, Aco013184, Aco013185, Aco013188, Aco013189,
Aco013191, Aco013192, Aco013194, Aco013195, Aco013196, Aco013197, Aco013198, Aco013201, Aco013202, Aco013203, Aco013204, Aco013205, Aco013206, Aco013209, Aco013212, Aco013213, Aco013214, Aco013215, Aco013216, Aco013217, Aco013218, Aco013219, Aco013222, Aco013223, Aco013224,
Aco013227, Aco013228, Aco013229, Aco013230, Aco013233, Aco013234, Aco013235, Aco013236, Aco013237, Aco013238, Aco013239, Aco013240, Aco013241, Aco013242, Aco013243, Aco013246, Aco013247, Aco013249, Aco013250, Aco013252, Aco013253, Aco013254, Aco013256, Aco013257, Aco013258,
Aco013259, Aco013260, Aco013261, Aco013262, Aco013263, Aco013265, Aco013266, Aco013267, Aco013268, Aco013269, Aco013270, Aco013271, Aco013272, Aco013275, Aco013276, Aco013277, Aco013280, Aco013282, Aco013285, Aco013286, Aco013289, Aco013290, Aco013293, Aco013294, Aco013295,
Aco013296, Aco013297, Aco013298, Aco013299, Aco013301, Aco013302, Aco013304, Aco013305, Aco013306, Aco013309, Aco013310, Aco013311, Aco013315, Aco013317, Aco013319, Aco013320, Aco013323, Aco013324, Aco013327, Aco013328, Aco013329, Aco013331, Aco013332, Aco013334, Aco013335,
Aco013337, Aco013338, Aco013342, Aco013343, Aco013345, Aco013346, Aco013347, Aco013348, Aco013349, Aco013352, Aco013353, Aco013355, Aco013356, Aco013357, Aco013360, Aco013361, Aco013365, Aco013366, Aco013367, Aco013368, Aco013369, Aco013371, Aco013372, Aco013374, Aco013375,
Aco013376, Aco013382, Aco013383, Aco013387, Aco013388, Aco013389, Aco013392, Aco013393, Aco013394, Aco013396, Aco013398, Aco013399, Aco013400, Aco013401, Aco013402, Aco013403, Aco013404, Aco013405, Aco013406, Aco013407, Aco013408, Aco013409, Aco013411, Aco013412, Aco013414,
Aco013416, Aco013417, Aco013418, Aco013420, Aco013421, Aco013422, Aco013424, Aco013425, Aco013427, Aco013429, Aco013430, Aco013431, Aco013432, Aco013433, Aco013435, Aco013440, Aco013441, Aco013442, Aco013443, Aco013445, Aco013448, Aco013449, Aco013450, Aco013451, Aco013453,
Aco013454, Aco013456, Aco013462, Aco013463, Aco013464, Aco013467, Aco013469, Aco013471, Aco013472, Aco013474, Aco013478, Aco013479, Aco013480, Aco013482, Aco013484, Aco013485, Aco013486, Aco013487, Aco013488, Aco013489, Aco013490, Aco013491, Aco013493, Aco013494, Aco013495,
Aco013496, Aco013497, Aco013498, Aco013500, Aco013501, Aco013502, Aco013503, Aco013504, Aco013505, Aco013506, Aco013508, Aco013509, Aco013511, Aco013512, Aco013513, Aco013515, Aco013516, Aco013517, Aco013521, Aco013522, Aco013524, Aco013526, Aco013528, Aco013529, Aco013530,
Aco013531, Aco013532, Aco013533, Aco013534, Aco013536, Aco013537, Aco013538, Aco013539, Aco013542, Aco013543, Aco013546, Aco013547, Aco013548, Aco013549, Aco013551, Aco013552, Aco013553, Aco013554, Aco013557, Aco013558, Aco013560, Aco013561, Aco013562, Aco013564, Aco013565,
Aco013567, Aco013569, Aco013570, Aco013571, Aco013575, Aco013576, Aco013578, Aco013580, Aco013584, Aco013585, Aco013586, Aco013587, Aco013588, Aco013591, Aco013592, Aco013593, Aco013594, Aco013595, Aco013596, Aco013597, Aco013600, Aco013601, Aco013603, Aco013604, Aco013606,
Aco013607, Aco013609, Aco013610, Aco013612, Aco013614, Aco013615, Aco013616, Aco013618, Aco013623, Aco013625, Aco013627, Aco013631, Aco013632, Aco013633, Aco013634, Aco013635, Aco013637, Aco013638, Aco013639, Aco013641, Aco013642, Aco013643, Aco013644, Aco013646, Aco013647,
Aco013648, Aco013653, Aco013656, Aco013657, Aco013659, Aco013660, Aco013661, Aco013663, Aco013664, Aco013671, Aco013672, Aco013673, Aco013674, Aco013675, Aco013676, Aco013677, Aco013678, Aco013679, Aco013680, Aco013681, Aco013682, Aco013684, Aco013685, Aco013686, Aco013687,
Aco013688, Aco013690, Aco013692, Aco013693, Aco013694, Aco013696, Aco013698, Aco013699, Aco013700, Aco013702, Aco013704, Aco013705, Aco013707, Aco013708, Aco013709, Aco013710, Aco013711, Aco013712, Aco013714, Aco013716, Aco013717, Aco013719, Aco013720, Aco013721, Aco013722,
Aco013723, Aco013724, Aco013727, Aco013728, Aco013729, Aco013730, Aco013732, Aco013733, Aco013734, Aco013735, Aco013736, Aco013738, Aco013740, Aco013741, Aco013743, Aco013744, Aco013745, Aco013746, Aco013747, Aco013748, Aco013750, Aco013754, Aco013755, Aco013758, Aco013762,
Aco013765, Aco013769, Aco013773, Aco013784, Aco013785, Aco013786, Aco013787, Aco013788, Aco013791, Aco013795, Aco013796, Aco013799, Aco013802, Aco013805, Aco013806, Aco013808, Aco013812, Aco013815, Aco013816, Aco013817, Aco013818, Aco013819, Aco013824, Aco013825, Aco013826,
Aco013828, Aco013829, Aco013838, Aco013840, Aco013848, Aco013849, Aco013851, Aco013854, Aco013855, Aco013856, Aco013857, Aco013860, Aco013861, Aco013862, Aco013863, Aco013868, Aco013869, Aco013871, Aco013873, Aco013875, Aco013876, Aco013877, Aco013880, Aco013881, Aco013884,
Aco013885, Aco013887, Aco013891, Aco013893, Aco013895, Aco013898, Aco013899, Aco013901, Aco013907, Aco013908, Aco013910, Aco013911, Aco013912, Aco013913, Aco013917, Aco013918, Aco013919, Aco013920, Aco013922, Aco013926, Aco013927, Aco013928, Aco013932, Aco013934, Aco013935,
Aco013937, Aco013939, Aco013941, Aco013942, Aco013943, Aco013944, Aco013945, Aco013947, Aco013949, Aco013950, Aco013951, Aco013954, Aco013959, Aco013963, Aco013966, Aco013967, Aco013971, Aco013972, Aco013974, Aco013975, Aco013980, Aco013983, Aco013984, Aco013985, Aco013986,
Aco013987, Aco013988, Aco013991, Aco013993, Aco013994, Aco013995, Aco013996, Aco014000, Aco014002, Aco014004, Aco014005, Aco014006, Aco014007, Aco014008, Aco014009, Aco014011, Aco014012, Aco014014, Aco014015, Aco014017, Aco014018, Aco014019, Aco014020, Aco014022, Aco014023,
Aco014025, Aco014026, Aco014029, Aco014030, Aco014031, Aco014032, Aco014033, Aco014034, Aco014035, Aco014037, Aco014038, Aco014039, Aco014040, Aco014047, Aco014049, Aco014052, Aco014054, Aco014055, Aco014056, Aco014057, Aco014058, Aco014060, Aco014061, Aco014062, Aco014063,
Aco014066, Aco014067, Aco014068, Aco014070, Aco014074, Aco014077, Aco014079, Aco014081, Aco014083, Aco014085, Aco014086, Aco014087, Aco014088, Aco014089, Aco014091, Aco014095, Aco014096, Aco014099, Aco014100, Aco014103, Aco014104, Aco014106, Aco014107, Aco014108, Aco014112,
Aco014113, Aco014115, Aco014118, Aco014120, Aco014121, Aco014123, Aco014124, Aco014125, Aco014127, Aco014128, Aco014132, Aco014133, Aco014134, Aco014136, Aco014137, Aco014138, Aco014140, Aco014142, Aco014143, Aco014145, Aco014146, Aco014147, Aco014150, Aco014151, Aco014157,
Aco014158, Aco014161, Aco014162, Aco014164, Aco014165, Aco014166, Aco014167, Aco014168, Aco014170, Aco014175, Aco014178, Aco014179, Aco014180, Aco014181, Aco014182, Aco014183, Aco014184, Aco014185, Aco014186, Aco014187, Aco014189, Aco014190, Aco014192, Aco014193, Aco014194,
Aco014195, Aco014196, Aco014197, Aco014199, Aco014200, Aco014201, Aco014203, Aco014204, Aco014206, Aco014207, Aco014210, Aco014211, Aco014212, Aco014213, Aco014214, Aco014215, Aco014218, Aco014221, Aco014223, Aco014226, Aco014227, Aco014228, Aco014229, Aco014230, Aco014231,
Aco014235, Aco014236, Aco014239, Aco014241, Aco014243, Aco014244, Aco014246, Aco014254, Aco014258, Aco014259, Aco014260, Aco014262, Aco014263, Aco014264, Aco014266, Aco014267, Aco014268, Aco014270, Aco014271, Aco014272, Aco014273, Aco014274, Aco014281, Aco014282, Aco014283,
Aco014285, Aco014286, Aco014287, Aco014289, Aco014290, Aco014291, Aco014295, Aco014297, Aco014298, Aco014301, Aco014304, Aco014307, Aco014309, Aco014310, Aco014311, Aco014312, Aco014317, Aco014319, Aco014321, Aco014322, Aco014325, Aco014327, Aco014328, Aco014329, Aco014331,
Aco014333, Aco014334, Aco014341, Aco014342, Aco014344, Aco014345, Aco014346, Aco014348, Aco014352, Aco014354, Aco014357, Aco014360, Aco014361, Aco014367, Aco014368, Aco014370, Aco014371, Aco014374, Aco014375, Aco014377, Aco014378, Aco014379, Aco014382, Aco014383, Aco014384,
Aco014386, Aco014391, Aco014392, Aco014394, Aco014395, Aco014397, Aco014398, Aco014399, Aco014400, Aco014401, Aco014404, Aco014406, Aco014409, Aco014412, Aco014414, Aco014415, Aco014416, Aco014419, Aco014421, Aco014425, Aco014429, Aco014435, Aco014439, Aco014440, Aco014441,
Aco014442, Aco014443, Aco014444, Aco014445, Aco014446, Aco014450, Aco014451, Aco014453, Aco014454, Aco014455, Aco014457, Aco014463, Aco014466, Aco014468, Aco014472, Aco014473, Aco014476, Aco014477, Aco014478, Aco014479, Aco014480, Aco014481, Aco014483, Aco014487, Aco014488,
Aco014490, Aco014491, Aco014493, Aco014494, Aco014495, Aco014496, Aco014497, Aco014498, Aco014500, Aco014501, Aco014502, Aco014504, Aco014508, Aco014509, Aco014512, Aco014515, Aco014516, Aco014517, Aco014518, Aco014523, Aco014527, Aco014534, Aco014536, Aco014547, Aco014548,
Aco014549, Aco014550, Aco014552, Aco014553, Aco014554, Aco014557, Aco014559, Aco014561, Aco014563, Aco014568, Aco014569, Aco014570, Aco014571, Aco014572, Aco014574, Aco014575, Aco014576, Aco014577, Aco014578, Aco014579, Aco014581, Aco014582, Aco014583, Aco014586, Aco014587,
Aco014588, Aco014591, Aco014592, Aco014593, Aco014595, Aco014597, Aco014598, Aco014601, Aco014602, Aco014603, Aco014604, Aco014606, Aco014607, Aco014608, Aco014610, Aco014612, Aco014615, Aco014616, Aco014617, Aco014618, Aco014620, Aco014621, Aco014623, Aco014624, Aco014626,
Aco014627, Aco014630, Aco014631, Aco014632, Aco014633, Aco014637, Aco014641, Aco014642, Aco014643, Aco014644, Aco014645, Aco014646, Aco014647, Aco014648, Aco014649, Aco014650, Aco014651, Aco014652, Aco014653, Aco014657, Aco014660, Aco014661, Aco014662, Aco014663, Aco014664,
Aco014665, Aco014668, Aco014669, Aco014671, Aco014673, Aco014677, Aco014678, Aco014679, Aco014680, Aco014681, Aco014685, Aco014686, Aco014687, Aco014689, Aco014691, Aco014692, Aco014693, Aco014697, Aco014702, Aco014703, Aco014704, Aco014705, Aco014706, Aco014707, Aco014709,
Aco014710, Aco014713, Aco014714, Aco014715, Aco014720, Aco014721, Aco014724, Aco014725, Aco014726, Aco014727, Aco014728, Aco014733, Aco014734, Aco014735, Aco014736, Aco014738, Aco014742, Aco014743, Aco014746, Aco014749, Aco014751, Aco014753, Aco014756, Aco014758, Aco014764,
Aco014765, Aco014766, Aco014767, Aco014768, Aco014769, Aco014771, Aco014774, Aco014776, Aco014777, Aco014778, Aco014779, Aco014780, Aco014781, Aco014782, Aco014785, Aco014786, Aco014787, Aco014788, Aco014790, Aco014791, Aco014794, Aco014796, Aco014798, Aco014800, Aco014801,
Aco014802, Aco014803, Aco014804, Aco014809, Aco014810, Aco014812, Aco014813, Aco014815, Aco014816, Aco014817, Aco014818, Aco014819, Aco014820, Aco014821, Aco014823, Aco014827, Aco014829, Aco014831, Aco014832, Aco014835, Aco014836, Aco014838, Aco014839, Aco014840, Aco014841,
Aco014843, Aco014846, Aco014847, Aco014848, Aco014849, Aco014850, Aco014851, Aco014852, Aco014855, Aco014856, Aco014857, Aco014858, Aco014861, Aco014862, Aco014864, Aco014865, Aco014866, Aco014868, Aco014870, Aco014873, Aco014875, Aco014876, Aco014877, Aco014878, Aco014879,
Aco014881, Aco014883, Aco014884, Aco014885, Aco014886, Aco014889, Aco014891, Aco014892, Aco014893, Aco014894, Aco014895, Aco014896, Aco014905, Aco014906, Aco014908, Aco014910, Aco014911, Aco014912, Aco014914, Aco014915, Aco014917, Aco014919, Aco014922, Aco014926, Aco014930,
Aco014931, Aco014932, Aco014933, Aco014938, Aco014942, Aco014943, Aco014944, Aco014946, Aco014948, Aco014949, Aco014950, Aco014951, Aco014954, Aco014956, Aco014962, Aco014964, Aco014965, Aco014967, Aco014969, Aco014970, Aco014971, Aco014973, Aco014974, Aco014975, Aco014979,
Aco014980, Aco014983, Aco014984, Aco014985, Aco014986, Aco014987, Aco014988, Aco014990, Aco014992, Aco014994, Aco014996, Aco014997, Aco014998, Aco015001, Aco015002, Aco015003, Aco015004, Aco015006, Aco015009, Aco015010, Aco015011, Aco015012, Aco015013, Aco015015, Aco015017,
Aco015018, Aco015023, Aco015024, Aco015025, Aco015028, Aco015030, Aco015031, Aco015032, Aco015036, Aco015039, Aco015040, Aco015041, Aco015042, Aco015043, Aco015045, Aco015046, Aco015047, Aco015048, Aco015052, Aco015053, Aco015054, Aco015055, Aco015058, Aco015059, Aco015062,
Aco015063, Aco015064, Aco015065, Aco015066, Aco015067, Aco015068, Aco015069, Aco015071, Aco015072, Aco015073, Aco015074, Aco015075, Aco015076, Aco015078, Aco015080, Aco015082, Aco015084, Aco015087, Aco015088, Aco015089, Aco015090, Aco015091, Aco015092, Aco015094, Aco015095,
Aco015097, Aco015098, Aco015099, Aco015102, Aco015103, Aco015105, Aco015107, Aco015108, Aco015109, Aco015111, Aco015112, Aco015113, Aco015116, Aco015121, Aco015123, Aco015125, Aco015127, Aco015130, Aco015131, Aco015133, Aco015136, Aco015137, Aco015139, Aco015145, Aco015146,
Aco015147, Aco015149, Aco015155, Aco015156, Aco015157, Aco015158, Aco015159, Aco015161, Aco015162, Aco015165, Aco015166, Aco015168, Aco015169, Aco015170, Aco015171, Aco015174, Aco015175, Aco015177, Aco015178, Aco015179, Aco015181, Aco015182, Aco015183, Aco015184, Aco015185,
Aco015189, Aco015191, Aco015192, Aco015193, Aco015194, Aco015195, Aco015197, Aco015200, Aco015201, Aco015203, Aco015204, Aco015206, Aco015207, Aco015209, Aco015211, Aco015213, Aco015215, Aco015221, Aco015223, Aco015224, Aco015226, Aco015227, Aco015228, Aco015229, Aco015230,
Aco015231, Aco015232, Aco015233, Aco015235, Aco015238, Aco015239, Aco015240, Aco015241, Aco015243, Aco015245, Aco015248, Aco015249, Aco015252, Aco015253, Aco015254, Aco015256, Aco015257, Aco015258, Aco015259, Aco015260, Aco015261, Aco015262, Aco015263, Aco015264, Aco015266,
Aco015267, Aco015269, Aco015270, Aco015271, Aco015274, Aco015275, Aco015276, Aco015278, Aco015279, Aco015280, Aco015281, Aco015282, Aco015287, Aco015288, Aco015290, Aco015291, Aco015292, Aco015293, Aco015294, Aco015295, Aco015297, Aco015298, Aco015299, Aco015300, Aco015301,
Aco015302, Aco015304, Aco015305, Aco015306, Aco015307, Aco015308, Aco015310, Aco015311, Aco015312, Aco015313, Aco015314, Aco015315, Aco015316, Aco015318, Aco015319, Aco015320, Aco015321, Aco015322, Aco015323, Aco015324, Aco015326, Aco015327, Aco015328, Aco015329, Aco015330,
Aco015331, Aco015334, Aco015335, Aco015337, Aco015338, Aco015339, Aco015340, Aco015344, Aco015345, Aco015346, Aco015347, Aco015349, Aco015350, Aco015351, Aco015352, Aco015355, Aco015356, Aco015357, Aco015358, Aco015360, Aco015361, Aco015363, Aco015366, Aco015367, Aco015369,
Aco015370, Aco015371, Aco015373, Aco015374, Aco015375, Aco015377, Aco015378, Aco015379, Aco015383, Aco015385, Aco015386, Aco015387, Aco015388, Aco015389, Aco015393, Aco015395, Aco015396, Aco015397, Aco015401, Aco015402, Aco015403, Aco015406, Aco015408, Aco015411, Aco015412,
Aco015413, Aco015414, Aco015416, Aco015418, Aco015419, Aco015420, Aco015421, Aco015423, Aco015424, Aco015426, Aco015428, Aco015431, Aco015434, Aco015436, Aco015438, Aco015439, Aco015440, Aco015442, Aco015443, Aco015445, Aco015446, Aco015448, Aco015449, Aco015450, Aco015452,
Aco015454, Aco015455, Aco015456, Aco015457, Aco015460, Aco015463, Aco015464, Aco015465, Aco015469, Aco015472, Aco015473, Aco015474, Aco015475, Aco015482, Aco015487, Aco015489, Aco015491, Aco015492, Aco015494, Aco015495, Aco015497, Aco015498, Aco015499, Aco015500, Aco015501,
Aco015504, Aco015505, Aco015507, Aco015510, Aco015512, Aco015513, Aco015514, Aco015516, Aco015518, Aco015519, Aco015521, Aco015522, Aco015523, Aco015524, Aco015525, Aco015527, Aco015530, Aco015532, Aco015533, Aco015538, Aco015539, Aco015540, Aco015543, Aco015544, Aco015547,
Aco015550, Aco015553, Aco015554, Aco015555, Aco015557, Aco015558, Aco015559, Aco015560, Aco015561, Aco015562, Aco015563, Aco015564, Aco015565, Aco015568, Aco015569, Aco015571, Aco015572, Aco015573, Aco015574, Aco015576, Aco015577, Aco015578, Aco015579, Aco015580, Aco015581,
Aco015583, Aco015585, Aco015586, Aco015587, Aco015589, Aco015595, Aco015596, Aco015597, Aco015598, Aco015600, Aco015601, Aco015602, Aco015603, Aco015604, Aco015605, Aco015606, Aco015608, Aco015609, Aco015610, Aco015611, Aco015612, Aco015615, Aco015616, Aco015617, Aco015618,
Aco015619, Aco015620, Aco015621, Aco015622, Aco015623, Aco015624, Aco015626, Aco015627, Aco015630, Aco015631, Aco015633, Aco015634, Aco015635, Aco015637, Aco015638, Aco015639, Aco015641, Aco015643, Aco015645, Aco015646, Aco015647, Aco015648, Aco015651, Aco015652, Aco015656,
Aco015658, Aco015659, Aco015661, Aco015663, Aco015664, Aco015665, Aco015669, Aco015670, Aco015672, Aco015673, Aco015675, Aco015678, Aco015679, Aco015680, Aco015681, Aco015682, Aco015683, Aco015684, Aco015690, Aco015691, Aco015693, Aco015694, Aco015695, Aco015696, Aco015699,
Aco015700, Aco015704, Aco015705, Aco015709, Aco015713, Aco015714, Aco015715, Aco015716, Aco015719, Aco015720, Aco015722, Aco015724, Aco015725, Aco015726, Aco015727, Aco015728, Aco015729, Aco015734, Aco015736, Aco015737, Aco015739, Aco015740, Aco015741, Aco015742, Aco015743,
Aco015744, Aco015746, Aco015747, Aco015753, Aco015757, Aco015759, Aco015760, Aco015766, Aco015767, Aco015769, Aco015770, Aco015771, Aco015772, Aco015773, Aco015774, Aco015775, Aco015777, Aco015778, Aco015779, Aco015780, Aco015783, Aco015784, Aco015786, Aco015788, Aco015790,
Aco015791, Aco015792, Aco015794, Aco015797, Aco015802, Aco015803, Aco015805, Aco015807, Aco015808, Aco015816, Aco015819, Aco015822, Aco015825, Aco015826, Aco015827, Aco015830, Aco015831, Aco015832, Aco015835, Aco015837, Aco015839, Aco015840, Aco015841, Aco015843, Aco015844,
Aco015845, Aco015846, Aco015848, Aco015853, Aco015854, Aco015855, Aco015856, Aco015860, Aco015862, Aco015863, Aco015864, Aco015865, Aco015867, Aco015869, Aco015870, Aco015871, Aco015873, Aco015877, Aco015878, Aco015881, Aco015882, Aco015883, Aco015884, Aco015886, Aco015887,
Aco015889, Aco015890, Aco015892, Aco015893, Aco015894, Aco015895, Aco015896, Aco015898, Aco015900, Aco015901, Aco015902, Aco015903, Aco015908, Aco015913, Aco015919, Aco015920, Aco015923, Aco015924, Aco015925, Aco015926, Aco015928, Aco015933, Aco015937, Aco015939, Aco015943,
Aco015964, Aco015965, Aco015967, Aco015968, Aco015969, Aco015974, Aco015975, Aco015976, Aco015978, Aco015979, Aco015980, Aco015981, Aco015982, Aco015986, Aco015987, Aco015990, Aco015992, Aco015994, Aco015995, Aco015996, Aco015997, Aco015998, Aco015999, Aco016000, Aco016001,
Aco016003, Aco016004, Aco016005, Aco016006, Aco016008, Aco016009, Aco016010, Aco016013, Aco016014, Aco016016, Aco016019, Aco016020, Aco016022, Aco016023, Aco016026, Aco016028, Aco016031, Aco016032, Aco016034, Aco016038, Aco016039, Aco016041, Aco016042, Aco016045, Aco016046,
Aco016047, Aco016048, Aco016049, Aco016050, Aco016051, Aco016052, Aco016055, Aco016057, Aco016060, Aco016061, Aco016063, Aco016064, Aco016065, Aco016066, Aco016067, Aco016070, Aco016071, Aco016072, Aco016074, Aco016075, Aco016076, Aco016077, Aco016078, Aco016079, Aco016080,
Aco016081, Aco016083, Aco016084, Aco016087, Aco016088, Aco016090, Aco016091, Aco016092, Aco016093, Aco016094, Aco016095, Aco016097, Aco016098, Aco016099, Aco016100, Aco016101, Aco016102, Aco016105, Aco016106, Aco016109, Aco016111, Aco016112, Aco016113, Aco016115, Aco016116,
Aco016119, Aco016124, Aco016126, Aco016127, Aco016128, Aco016129, Aco016134, Aco016135, Aco016136, Aco016139, Aco016140, Aco016142, Aco016143, Aco016144, Aco016145, Aco016148, Aco016151, Aco016154, Aco016155, Aco016156, Aco016157, Aco016158, Aco016160, Aco016161, Aco016163,
Aco016164, Aco016165, Aco016166, Aco016167, Aco016170, Aco016171, Aco016172, Aco016173, Aco016175, Aco016176, Aco016177, Aco016178, Aco016179, Aco016181, Aco016182, Aco016183, Aco016185, Aco016190, Aco016191, Aco016193, Aco016196, Aco016197, Aco016198, Aco016200, Aco016201,
Aco016202, Aco016203, Aco016204, Aco016205, Aco016206, Aco016207, Aco016208, Aco016210, Aco016212, Aco016213, Aco016214, Aco016217, Aco016218, Aco016221, Aco016222, Aco016225, Aco016226, Aco016227, Aco016228, Aco016231, Aco016232, Aco016233, Aco016238, Aco016239, Aco016240,
Aco016241, Aco016242, Aco016244, Aco016246, Aco016247, Aco016249, Aco016253, Aco016255, Aco016256, Aco016257, Aco016258, Aco016259, Aco016261, Aco016263, Aco016264, Aco016266, Aco016267, Aco016274, Aco016275, Aco016276, Aco016277, Aco016279, Aco016280, Aco016281, Aco016283,
Aco016284, Aco016289, Aco016290, Aco016291, Aco016292, Aco016293, Aco016294, Aco016295, Aco016306, Aco016308, Aco016310, Aco016311, Aco016312, Aco016314, Aco016315, Aco016316, Aco016317, Aco016318, Aco016319, Aco016321, Aco016323, Aco016325, Aco016328, Aco016329, Aco016330,
Aco016331, Aco016332, Aco016334, Aco016338, Aco016341, Aco016342, Aco016343, Aco016344, Aco016345, Aco016346, Aco016349, Aco016350, Aco016351, Aco016352, Aco016353, Aco016354, Aco016355, Aco016356, Aco016358, Aco016359, Aco016360, Aco016361, Aco016363, Aco016364, Aco016367,
Aco016370, Aco016371, Aco016373, Aco016375, Aco016379, Aco016380, Aco016383, Aco016386, Aco016387, Aco016388, Aco016390, Aco016392, Aco016393, Aco016396, Aco016397, Aco016398, Aco016399, Aco016401, Aco016402, Aco016404, Aco016406, Aco016407, Aco016409, Aco016410, Aco016411,
Aco016413, Aco016415, Aco016418, Aco016419, Aco016421, Aco016422, Aco016423, Aco016424, Aco016425, Aco016427, Aco016428, Aco016429, Aco016430, Aco016431, Aco016432, Aco016435, Aco016436, Aco016437, Aco016438, Aco016439, Aco016440, Aco016442, Aco016443, Aco016444, Aco016466,
Aco016473, Aco016475, Aco016476, Aco016478, Aco016479, Aco016480, Aco016481, Aco016482, Aco016483, Aco016489, Aco016491, Aco016492, Aco016496, Aco016499, Aco016502, Aco016504, Aco016507, Aco016508, Aco016510, Aco016512, Aco016520, Aco016522, Aco016523, Aco016524, Aco016525,
Aco016526, Aco016528, Aco016533, Aco016534, Aco016536, Aco016537, Aco016538, Aco016539, Aco016540, Aco016541, Aco016542, Aco016544, Aco016545, Aco016546, Aco016547, Aco016548, Aco016551, Aco016560, Aco016563, Aco016565, Aco016567, Aco016569, Aco016571, Aco016573, Aco016574,
Aco016575, Aco016577, Aco016582, Aco016583, Aco016584, Aco016585, Aco016587, Aco016589, Aco016590, Aco016591, Aco016592, Aco016594, Aco016595, Aco016596, Aco016597, Aco016599, Aco016600, Aco016601, Aco016602, Aco016604, Aco016606, Aco016609, Aco016610, Aco016611, Aco016612,
Aco016615, Aco016616, Aco016617, Aco016618, Aco016619, Aco016620, Aco016621, Aco016623, Aco016624, Aco016626, Aco016629, Aco016631, Aco016632, Aco016636, Aco016639, Aco016640, Aco016642, Aco016643, Aco016644, Aco016647, Aco016648, Aco016649, Aco016650, Aco016651, Aco016654,
Aco016655, Aco016656, Aco016657, Aco016658, Aco016659, Aco016660, Aco016661, Aco016662, Aco016663, Aco016664, Aco016669, Aco016671, Aco016673, Aco016675, Aco016676, Aco016677, Aco016678, Aco016680, Aco016682, Aco016683, Aco016684, Aco016685, Aco016687, Aco016688, Aco016689,
Aco016692, Aco016693, Aco016695, Aco016701, Aco016702, Aco016703, Aco016706, Aco016707, Aco016709, Aco016713, Aco016714, Aco016715, Aco016716, Aco016719, Aco016723, Aco016726, Aco016727, Aco016728, Aco016729, Aco016731, Aco016732, Aco016733, Aco016734, Aco016735, Aco016737,
Aco016738, Aco016739, Aco016742, Aco016743, Aco016744, Aco016746, Aco016748, Aco016749, Aco016750, Aco016751, Aco016754, Aco016755, Aco016756, Aco016757, Aco016758, Aco016759, Aco016760, Aco016762, Aco016764, Aco016765, Aco016766, Aco016768, Aco016769, Aco016770, Aco016771,
Aco016772, Aco016776, Aco016777, Aco016778, Aco016781, Aco016782, Aco016783, Aco016784, Aco016787, Aco016791, Aco016795, Aco016796, Aco016803, Aco016804, Aco016805, Aco016808, Aco016809, Aco016810, Aco016812, Aco016813, Aco016814, Aco016815, Aco016817, Aco016818, Aco016819,
Aco016820, Aco016821, Aco016822, Aco016825, Aco016828, Aco016831, Aco016833, Aco016834, Aco016835, Aco016838, Aco016840, Aco016841, Aco016842, Aco016844, Aco016845, Aco016846, Aco016850, Aco016851, Aco016853, Aco016854, Aco016856, Aco016857, Aco016859, Aco016860, Aco016861,
Aco016863, Aco016865, Aco016866, Aco016868, Aco016869, Aco016870, Aco016871, Aco016872, Aco016873, Aco016874, Aco016875, Aco016878, Aco016885, Aco016889, Aco016890, Aco016896, Aco016897, Aco016898, Aco016899, Aco016902, Aco016904, Aco016905, Aco016906, Aco016908, Aco016910,
Aco016911, Aco016912, Aco016914, Aco016915, Aco016916, Aco016918, Aco016919, Aco016921, Aco016922, Aco016924, Aco016926, Aco016927, Aco016929, Aco016931, Aco016932, Aco016933, Aco016935, Aco016939, Aco016941, Aco016942, Aco016943, Aco016944, Aco016946, Aco016948, Aco016949,
Aco016956, Aco016958, Aco016961, Aco016962, Aco016966, Aco016970, Aco016971, Aco016974, Aco016975, Aco016976, Aco016977, Aco016978, Aco016980, Aco016982, Aco016983, Aco016987, Aco016988, Aco016991, Aco016992, Aco016994, Aco016997, Aco016998, Aco017000, Aco017001, Aco017002,
Aco017003, Aco017005, Aco017006, Aco017007, Aco017009, Aco017010, Aco017011, Aco017013, Aco017016, Aco017018, Aco017022, Aco017023, Aco017025, Aco017027, Aco017028, Aco017029, Aco017031, Aco017033, Aco017034, Aco017035, Aco017036, Aco017038, Aco017039, Aco017041, Aco017042,
Aco017043, Aco017046, Aco017047, Aco017048, Aco017049, Aco017051, Aco017056, Aco017062, Aco017063, Aco017064, Aco017065, Aco017066, Aco017067, Aco017068, Aco017071, Aco017072, Aco017073, Aco017074, Aco017077, Aco017078, Aco017079, Aco017080, Aco017082, Aco017083, Aco017084,
Aco017087, Aco017089, Aco017090, Aco017091, Aco017092, Aco017093, Aco017094, Aco017095, Aco017096, Aco017098, Aco017099, Aco017100, Aco017101, Aco017107, Aco017108, Aco017110, Aco017112, Aco017113, Aco017114, Aco017115, Aco017118, Aco017128, Aco017129, Aco017133, Aco017134,
Aco017135, Aco017138, Aco017139, Aco017142, Aco017143, Aco017145, Aco017148, Aco017150, Aco017151, Aco017155, Aco017156, Aco017158, Aco017159, Aco017160, Aco017161, Aco017163, Aco017170, Aco017173, Aco017174, Aco017175, Aco017176, Aco017177, Aco017180, Aco017181, Aco017182
